Organism: Sorghum bicolor
Source: SorghumBicolorCyc table of 20230103 (computationally predicted pathway/genome database)

Reactions in order:
1. acetyl-CoA + 3-methyl-2-oxobutanoate + H2O => (2S)-2-isopropylmalate + coenzyme A + H+ (EC 2.3.3.13)
   enzyme: 2-isopropylmalate synthase, encoded by Sobic.005G030100, Sobic.008G012400
2. (2S)-2-isopropylmalate <=> 2-isopropylmaleate + H2O (EC 4.2.1.33)
   enzyme: 3-isopropylmalate dehydratase, encoded by Sobic.004G023900, Sobic.004G296800
3. 2-isopropylmaleate + H2O <=> (2R,3S)-3-isopropylmalate (EC 4.2.1.33)
   enzyme: 3-isopropylmalate dehydratase, encoded by Sobic.004G023900, Sobic.004G296800
4. (2R,3S)-3-isopropylmalate + NAD+ => (2S)-2-isopropyl-3-oxosuccinate + NADH + H+ (EC 1.1.1.85)
   enzyme: 3-isopropylmalate dehydrogenase, encoded by Sobic.006G275800
5. H+ + (2S)-2-isopropyl-3-oxosuccinate => 4-methyl-2-oxopentanoate + CO2 (spontaneous)
6. L-glutamate + 4-methyl-2-oxopentanoate <=> L-leucine + 2-oxoglutarate (EC 2.6.1.6, 2.6.1.42)
   enzyme: leucine transaminase, encoded by Sobic.001G305600, Sobic.001G447500, Sobic.001G540100, Sobic.001G365200, Sobic.006G176600

Genes (10): Sobic.005G030100, Sobic.008G012400, Sobic.004G023900, Sobic.004G296800, Sobic.006G275800, Sobic.001G305600, Sobic.001G447500, Sobic.001G540100, Sobic.001G365200, Sobic.006G176600

The pathway described above is: L-leucine biosynthesis

Identifier: LEUSYN-PWY
Pathway class: L-leucine Biosynthesis
Part of: superpathway of branched chain amino acid biosynthesis
Linked pathways: 3-methyl-2-oxobutanoate -> L-valine biosynthesis
Evidence in the reference record: experimental

Summary (from the reference record of this pathway):
All three branched-chain amino acids, leucine, isoleucine and valine, are essential amino acids, which human and animals must obtain from their diet. The biosynthesis pathways in plants are largely inferred from microbial pathways. Valine and leucine are both derived from pyruvate. Their biosynthesis shares the same initial steps. On the other hand, isoleucine is derived from threonine. However, the isoleucine biosynthesis pathway is almost parallel to valine biosynthesis, except for its first step which involves a threonine deaminase. These two pathways share four common enzymes, each enzyme has dual substrate specificity. Many steps in the branched-chain amino acid biosynthesis pathways are commercially significant targets for herbicides. They include threonine deaminase, acetolactate synthase, and ketol-acid reductoisomerase. This pathway occurs in plastids.
